L-phenylalanine biosynthesis in Larkinella punicea

Class: Amino-acid biosynthesis. Proteins placed by automatic annotation (unreviewed entries).

Sub-pathway: phenylpyruvate from prephenate
Step 1 of 1: prephenate dehydratase (EC 4.2.1.51); chorismate mutase (EC 5.4.99.5). Genes: DUE52_09770 (A0A368JRN9)
  prephenate + H(+) = 3-phenylpyruvate + CO2 + H2O [RHEA:21648]
  chorismate = prephenate [RHEA:13897]
